Phytohormone action > ethylene > perception and signal transduction > EIN2-stabilizing factor (MHZ3)
Capsicum annuum, MapMan bin assignment (PLAZA 5.0)

Identifier: 11.5.2.7
Parent bin: Phytohormone action > ethylene > perception and signal transduction

Genes assigned to this bin (1):
- CAN.G1126.42
